# Purine metabolism - Mesomycoplasma hyopneumoniae 232
KEGG pathway mhy00230
Organism: Mesomycoplasma hyopneumoniae 232 (Prokaryotes > Bacteria > Mycoplasmatota > Mesomycoplasma)
Derived from the reference map by orthology, which does not show that the pathway is active here.
Class: Metabolism > Nucleotide metabolism

## Reactions
* Inosine <=> Hypoxanthine. Inosine + Orthophosphate <=> Hypoxanthine + alpha-D-Ribose 1-phosphate (R01863, EC 2.4.2.1). Catalysed by purine-nucleoside phosphorylase: deoD (mhp297).
* AMP <=> ADP. ATP + AMP <=> 2 ADP (R00127, EC 2.7.4.3). Catalysed by adenylate kinase: adk (mhp208).
* GMP <=> GDP. ATP + GMP <=> ADP + GDP (R00332, EC 2.7.4.8). Catalysed by guanylate kinase: gmk (mhp229).
* Guanosine <=> Guanine. Guanosine + Orthophosphate <=> Guanine + alpha-D-Ribose 1-phosphate (R02147, EC 2.4.2.1). Catalysed by purine-nucleoside phosphorylase: deoD.
* D-Ribose 5-phosphate => 5-Phospho-alpha-D-ribose 1-diphosphate. ATP + D-Ribose 5-phosphate <=> AMP + 5-Phospho-alpha-D-ribose 1-diphosphate (R01049, EC 2.7.6.1). Catalysed by ribose-phosphate pyrophosphokinase: prsA (mhp675).
* 1-(5'-Phosphoribosyl)-5-amino-4-imidazolecarboxamide <=> 5-Amino-4-imidazolecarboxyamide. 1-(5'-Phosphoribosyl)-5-amino-4-imidazolecarboxamide + Diphosphate <=> 5-Amino-4-imidazolecarboxyamide + 5-Phospho-alpha-D-ribose 1-diphosphate (R04378, EC 2.4.2.7). Catalysed by adenine phosphoribosyltransferase: apt (mhp266).
* Hypoxanthine => IMP. IMP + Diphosphate <=> Hypoxanthine + 5-Phospho-alpha-D-ribose 1-diphosphate (R01132, EC 2.4.2.8). Catalysed by hypoxanthine phosphoribosyltransferase: hpt (mhp117).
* Adenine <=> Deoxyadenosine. Deoxyadenosine + Orthophosphate <=> Adenine + 2-Deoxy-D-ribose 1-phosphate (R02557, EC 2.4.2.1). Catalysed by purine-nucleoside phosphorylase: deoD.
* dAMP <=> dADP. ATP + dAMP <=> ADP + dADP (R01547, EC 2.7.4.3). Catalysed by adenylate kinase: adk.
* Deoxyinosine <=> Hypoxanthine. Deoxyinosine + Orthophosphate <=> Hypoxanthine + 2-Deoxy-D-ribose 1-phosphate (R02748, EC 2.4.2.1). Catalysed by purine-nucleoside phosphorylase: deoD.
* AMP <=> Adenine. AMP + Diphosphate <=> Adenine + 5-Phospho-alpha-D-ribose 1-diphosphate (R00190, EC 2.4.2.7). Catalysed by adenine phosphoribosyltransferase: apt.
* Adenosine <=> Adenine. Adenosine + Orthophosphate <=> Adenine + alpha-D-Ribose 1-phosphate (R01561, EC 2.4.2.1). Catalysed by purine-nucleoside phosphorylase: deoD.
* Xanthine => Xanthosine 5'-phosphate. Xanthosine 5'-phosphate + Diphosphate <=> Xanthine + 5-Phospho-alpha-D-ribose 1-diphosphate (R02142, EC 2.4.2.8). Catalysed by hypoxanthine phosphoribosyltransferase: hpt.
* Xanthosine <=> Xanthine. Xanthosine + Orthophosphate <=> Xanthine + alpha-D-Ribose 1-phosphate (R02297, EC 2.4.2.1). Catalysed by purine-nucleoside phosphorylase: deoD.
* ADP => dADP. dADP + Thioredoxin disulfide + H2O <=> Thioredoxin + ADP (R02017, EC 1.17.4.1). Catalysed by ribonucleoside-diphosphate reductase alpha chain: nrdE (mhp158); ribonucleoside-diphosphate reductase beta chain: nrdF (mhp156).
* Guanine => GMP. GMP + Diphosphate <=> Guanine + 5-Phospho-alpha-D-ribose 1-diphosphate (R01229, EC 2.4.2.8). Catalysed by hypoxanthine phosphoribosyltransferase: hpt.
* GDP => dGDP. dGDP + Thioredoxin disulfide + H2O <=> GDP + Thioredoxin (R02019, EC 1.17.4.1). Catalysed by ribonucleoside-diphosphate reductase alpha chain: nrdE; ribonucleoside-diphosphate reductase beta chain: nrdF.
* dGMP <=> dGDP. ATP + dGMP <=> ADP + dGDP (R02090, EC 2.7.4.8). Catalysed by guanylate kinase: gmk.
* dZMP => dZDP. dZMP + ATP <=> dZDP + ADP (R12852, EC 2.7.4.8). Catalysed by guanylate kinase: gmk.
* Deoxyguanosine <=> Guanine. Deoxyguanosine + Orthophosphate <=> Guanine + 2-Deoxy-D-ribose 1-phosphate (R01969, EC 2.4.2.1). Catalysed by purine-nucleoside phosphorylase: deoD.
* alpha-D-Ribose 1-phosphate <=> D-Ribose 5-phosphate (R01057, EC 5.4.2.7). Catalysed by phosphopentomutase: DeoB (mhp221).
* 2',3'-Cyclic AMP => 3'-AMP. 2',3'-Cyclic AMP + H2O <=> 3'-AMP (R03537, EC 3.1.4.16). Catalysed by 2',3'-cyclic-nucleotide 2'-phosphodiesterase: mhp449.
* 2',3'-Cyclic GMP => Guanosine 3'-phosphate. 2',3'-Cyclic GMP + H2O <=> Guanosine 3'-phosphate (R05135, EC 3.1.4.16). Catalysed by 2',3'-cyclic-nucleotide 2'-phosphodiesterase: mhp449.

## Modules complete in this genome
* PRPP biosynthesis, ribose-5P => PRPP (M00005)
